Pathway: Ubiquinone and other terpenoid-quinone biosynthesis - Hydrogenobaculum sp. Y04AAS1
KEGG pathway hya00130
Organism: Hydrogenobaculum sp. Y04AAS1 (Prokaryotes > Bacteria > Aquificota > Hydrogenobaculum)
The steps and any description are KEGG's general ones. This genome's genes are matched to them by orthology.
Class: Metabolism > Metabolism of cofactors and vitamins

Ubiquinone (UQ), also called coenzyme Q, and plastoquinone (PQ) are electron carriers in oxidative phosphorylation and photosynthesis, respectively. The quinoid nucleus of ubiquinone is derived from the shikimate pathway; 4-hydroxybenzoate is directly formed from chorismate in bacteria, while it can be formed from either chorismate or tyrosine in yeast. The following biosynthesis of terpenoid moiety involves reactions of prenylation, decarboxylation, and three hydroxylations alternating with three methylations. The order of these reactions are somewhat different between bacteria and yeast. Phylloquinone (vitamin K1), menaquinone (vitamin K2), and tocopherol (vitamin E) are fat-soluble vitamins. Phylloquinone is a compound present in all photosynthetic plants serving as a cofactor for photosystem I-mediated electron transport. Menaquinone is an obligatory component of the electron-transfer pathway in bacteria.

[Menaquinone biosynthesis, modified futalosine pathway (module M00931, partly present)]
1. Chorismate => 3-[(1-Carboxyvinyl)oxy]benzoate. Chorismate <=> 3-[(1-Carboxyvinyl)oxy]benzoate + H2O (R10666, EC 4.2.1.151). Catalysed by chorismate dehydratase: HY04AAS1_0146.
2. 3-[(1-Carboxyvinyl)oxy]benzoate => 6-Amino-6-deoxyfutalosine. S-Adenosyl-L-methionine + 3-[(1-Carboxyvinyl)oxy]benzoate + H2O <=> 6-Amino-6-deoxyfutalosine + L-Methionine + HCO3- (R10667, EC 2.5.1.120). Catalysed by aminodeoxyfutalosine synthase: HY04AAS1_0810.
3. 6-Amino-6-deoxyfutalosine => Dehypoxanthine futalosine. Reaction R10668. No gene is listed for this step.
4. Dehypoxanthine futalosine => Cyclic dehypoxanthine futalosine. Dehypoxanthine futalosine + S-Adenosyl-L-methionine <=> Cyclic dehypoxanthine futalosine + 5'-Deoxyadenosine + L-Methionine (R08588, EC 1.21.98.1). Catalysed by cyclic dehypoxanthinyl futalosine synthase: HY04AAS1_1407.
5. Cyclic dehypoxanthine futalosine => 1,4-Dihydroxy-6-naphthoate. Cyclic dehypoxanthine futalosine <=> 1,4-Dihydroxy-6-naphthoate + Glycerone (R08589, EC 4.1.99.29). Catalysed by 5,8-dihydroxy-2-naphthoate synthase: HY04AAS1_1168.

[Further reactions]
* 4-Hydroxybenzoate + all-trans-Polyprenyl diphosphate => 4-Hydroxy-3-polyprenylbenzoate. all-trans-Polyprenyl diphosphate + 4-Hydroxybenzoate <=> 4-Hydroxy-3-polyprenylbenzoate + Diphosphate (R05000, EC 2.5.1.39). Catalysed by 4-hydroxybenzoate polyprenyltransferase: HY04AAS1_1038.
* 2-Methoxy-6-all-trans-polyprenyl-1,4-benzoquinol => 5-Methoxy-2-methyl-3-(all-trans-polyprenyl)benzene-1,4-diol. S-Adenosyl-L-methionine + 2-Methoxy-6-all-trans-polyprenyl-1,4-benzoquinol <=> S-Adenosyl-L-homocysteine + 5-Methoxy-2-methyl-3-(all-trans-polyprenyl)benzene-1,4-diol (R09737, EC 2.1.1.201). Catalysed by demethylmenaquinone methyltransferase / 2-methoxy-6-polyprenyl-1,4-benzoquinol methylase: HY04AAS1_1355.
* Demethylmenaquinol => Menaquinol. Demethylmenaquinol + S-Adenosyl-L-methionine <=> Menaquinol + S-Adenosyl-L-homocysteine (R09736, EC 2.1.1.163). Catalysed by demethylmenaquinone methyltransferase / 2-methoxy-6-polyprenyl-1,4-benzoquinol methylase: HY04AAS1_1355.
* 4-Hydroxy-3-polyprenylbenzoate => 2-Polyprenylphenol. 2-Polyprenylphenol + CO2 <=> 4-Hydroxy-3-polyprenylbenzoate (R04985, EC 4.1.1.98). Catalysed by 4-hydroxy-3-polyprenylbenzoate decarboxylase: HY04AAS1_1270; flavin prenyltransferase: HY04AAS1_1506.
* 2-Polyprenyl-6-methoxy-1,4-benzoquinone + S-Adenosyl-L-methionine <=> 2-Polyprenyl-3-methyl-6-methoxy-1,4-benzoquinone + S-Adenosyl-L-homocysteine (R08774). Catalysed by demethylmenaquinone methyltransferase / 2-methoxy-6-polyprenyl-1,4-benzoquinol methylase: HY04AAS1_1355.

[Compounds on the reference map, across all species]
L-Tyrosine; 4-Hydroxybenzoate; p-Coumaroyl-CoA; Chorismate; Geranyl diphosphate; Geranylgeranyl diphosphate; Ubiquinol; trans-Cinnamate; Homogentisate; 4-Coumarate; Menaquinone; Isochorismate; 3-(4-Hydroxyphenyl)pyruvate; Phylloquinone; alpha-Tocopherol; gamma-Tocopherol; 2-Succinylbenzoate; 4-Hydroxybenzoyl-CoA; 2-Succinylbenzoyl-CoA; Phylloquinol; 1,4-Dihydroxy-2-naphthoate; (R)-3-(4-Hydroxyphenyl)lactate; 4-(beta-D-Glucosyloxy)benzoate; all-trans-Nonaprenyl diphosphate; Phytyl diphosphate; 2-Polyprenylphenol; (1R,6R)-6-Hydroxy-2-succinylcyclohexa-2,4-diene-1-carboxylate; Menaquinol; all-trans-Polyprenyl diphosphate; 4-Hydroxy-3-polyprenylbenzoate; Vitamin K1 epoxide; Spirodilactone; Geranylhydroquinone; 2-Phytyl-1,4-naphthoquinone; delta-Tocopherol; beta-Tocopherol; alpha-Tocotrienol; beta-Tocotrienol; gamma-Tocotrienol; delta-Tocotrienol; 1,4-Dihydroxy-2-naphthoyl-CoA; 2-Methyl-6-phytylquinol; 2,3-Dimethyl-5-phytylquinol; 2-Succinyl-5-enolpyruvyl-6-hydroxy-3-cyclohexene-1-carboxylate; Plastoquinol-9; Futalosine; Dehypoxanthine futalosine; Cyclic dehypoxanthine futalosine; 1,4-Dihydroxy-6-naphthoate; Shikonin; 2-Polyprenyl-6-hydroxyphenol; 2-Polyprenyl-6-methoxyphenol; 3,4-Dihydroxy-5-polyprenylbenzoate; 3-Methoxy-4-hydroxy-5-polyprenylbenzoate; 2-Methyl-6-solanyl-1,4-benzoquinol; Geranyl-hydroxybenzoate; 3''-Hydroxy-geranylhydroquinone; Deoxyshikonin; Dihydroechinofuran; Dihydroshikonofuran; Demethylmenaquinol; 2-Methoxy-6-all-trans-polyprenyl-1,4-benzoquinol; 5-Methoxy-2-methyl-3-(all-trans-polyprenyl)benzene-1,4-diol; 2,3-Epoxymenaquinone; 6-Geranylgeranyl-2-methylbenzene-1,4-diol; 6-Geranylgeranyl-2,3-dimethylbenzene-1,4-diol; 3-[(1-Carboxyvinyl)oxy]benzoate; 6-Amino-6-deoxyfutalosine; Demethylphylloquinol; 3-Demethylubiquinol; 2-Carboxy-1,4-naphthoquinone

[Related pathways]
* Oxidative phosphorylation; Phenylalanine, tyrosine and tryptophan biosynthesis; Terpenoid backbone biosynthesis
